Organism: Cucumis sativus
Source: PlantRegMap
Method: promoter scan with the factor's binding motif, no further support

Genes with the motif in their promoter (1520):
Cucsa.074540, Cucsa.310460, Cucsa.090770, Cucsa.366560, Cucsa.122160, Cucsa.012910, Cucsa.255610, Cucsa.193080, Cucsa.241110, Cucsa.308370, Cucsa.124780, Cucsa.171670, Cucsa.106820, Cucsa.034560, Cucsa.241280, Cucsa.045730, Cucsa.075710, Cucsa.365450, Cucsa.299670, Cucsa.106950, Cucsa.289170, Cucsa.359470, Cucsa.135890, Cucsa.242720, Cucsa.205070,
Cucsa.061650, Cucsa.293490, Cucsa.006270, Cucsa.140740, Cucsa.104730, Cucsa.339130, Cucsa.107140, Cucsa.253570, Cucsa.167500, Cucsa.397760, Cucsa.245780, Cucsa.310130, Cucsa.142400, Cucsa.237040, Cucsa.181760, Cucsa.304270, Cucsa.113080, Cucsa.136140, Cucsa.365250, Cucsa.222620, Cucsa.124220, Cucsa.193000, Cucsa.388420, Cucsa.219350, Cucsa.321100,
Cucsa.299640, Cucsa.327160, Cucsa.236660, Cucsa.106700, Cucsa.283510, Cucsa.398170, Cucsa.091290, Cucsa.153490, Cucsa.097880, Cucsa.237680, Cucsa.063670, Cucsa.336000, Cucsa.176040, Cucsa.056260, Cucsa.068360, Cucsa.169630, Cucsa.077600, Cucsa.213570, Cucsa.197460, Cucsa.363940, Cucsa.083960, Cucsa.318900, Cucsa.095640, Cucsa.361610, Cucsa.024090,
Cucsa.104440, Cucsa.123530, Cucsa.379840, Cucsa.047820, Cucsa.337920, Cucsa.083320, Cucsa.073070, Cucsa.161030, Cucsa.045850, Cucsa.175860, Cucsa.313820, Cucsa.391670, Cucsa.160710, Cucsa.285590, Cucsa.159960, Cucsa.086790, Cucsa.149920, Cucsa.115630, Cucsa.334790, Cucsa.097860, Cucsa.253750, Cucsa.169060, Cucsa.130450, Cucsa.272080, Cucsa.240150,
Cucsa.107940, Cucsa.100980, Cucsa.378730, Cucsa.271760, Cucsa.132880, Cucsa.072150, Cucsa.310470, Cucsa.177190, Cucsa.288650, Cucsa.256250, Cucsa.060590, Cucsa.284570, Cucsa.168270, Cucsa.244590, Cucsa.100500, Cucsa.374690, Cucsa.244430, Cucsa.368920, Cucsa.205470, Cucsa.105880, Cucsa.136650, Cucsa.307370, Cucsa.366450, Cucsa.212960, Cucsa.303580,
Cucsa.131240, Cucsa.104650, Cucsa.087640, Cucsa.109540, Cucsa.282970, Cucsa.317390, Cucsa.165030, Cucsa.103290, Cucsa.098780, Cucsa.109850, Cucsa.010620, Cucsa.144410, Cucsa.119210, Cucsa.322430, Cucsa.224260, Cucsa.356460, Cucsa.337120, Cucsa.358600, Cucsa.358620, Cucsa.239700, Cucsa.193270, Cucsa.123950, Cucsa.252130, Cucsa.178830, Cucsa.259210,
Cucsa.277590, Cucsa.388750, Cucsa.158930, Cucsa.166140, Cucsa.031720, Cucsa.302880, Cucsa.251330, Cucsa.311080, Cucsa.084660, Cucsa.370340, Cucsa.267220, Cucsa.086070, Cucsa.130220, Cucsa.102910, Cucsa.091080, Cucsa.196940, Cucsa.118980, Cucsa.050260, Cucsa.374100, Cucsa.339570, Cucsa.283550, Cucsa.022990, Cucsa.313220, Cucsa.256320, Cucsa.207660,
Cucsa.092450, Cucsa.252050, Cucsa.169610, Cucsa.304700, Cucsa.255160, Cucsa.205200, Cucsa.159970, Cucsa.321700, Cucsa.316100, Cucsa.047060, Cucsa.259590, Cucsa.016420, Cucsa.338390, Cucsa.338670, Cucsa.022110, Cucsa.164800, Cucsa.069300, Cucsa.231970, Cucsa.339790, Cucsa.087920, Cucsa.032160, Cucsa.090880, Cucsa.242210, Cucsa.144190, Cucsa.218790,
Cucsa.041900, Cucsa.265840, Cucsa.029540, Cucsa.161730, Cucsa.239740, Cucsa.104090, Cucsa.182130, Cucsa.243790, Cucsa.094770, Cucsa.164780, Cucsa.047520, Cucsa.124320, Cucsa.093880, Cucsa.341260, Cucsa.284060, Cucsa.078760, Cucsa.196490, Cucsa.185080, Cucsa.338190, Cucsa.338560, Cucsa.195210, Cucsa.065680, Cucsa.214860, Cucsa.198600, Cucsa.318750,
Cucsa.348560, Cucsa.327880, Cucsa.172680, Cucsa.105210, Cucsa.299790, Cucsa.075410, Cucsa.220000, Cucsa.120240, Cucsa.139420, Cucsa.102840, Cucsa.100830, Cucsa.338690, Cucsa.047960, Cucsa.136030, Cucsa.219140, Cucsa.123060, Cucsa.291650, Cucsa.309470, Cucsa.166750, Cucsa.313840, Cucsa.053610, Cucsa.066750, Cucsa.109950, Cucsa.312360, Cucsa.398290,
Cucsa.109640, Cucsa.180450, Cucsa.005280, Cucsa.202300, Cucsa.321770, Cucsa.271680, Cucsa.116680, Cucsa.218840, Cucsa.320190, Cucsa.133410, Cucsa.133430, Cucsa.174840, Cucsa.160120, Cucsa.397170, Cucsa.195220, Cucsa.136350, Cucsa.377700, Cucsa.283090, Cucsa.149480, Cucsa.046430, Cucsa.109470, Cucsa.148860, Cucsa.146960, Cucsa.242640, Cucsa.150110,
Cucsa.175630, Cucsa.219330, Cucsa.088110, Cucsa.177480, Cucsa.341450, Cucsa.083650, Cucsa.348660, Cucsa.240850, Cucsa.026590, Cucsa.282920, Cucsa.367280, Cucsa.120880, Cucsa.378890, Cucsa.360420, Cucsa.126510, Cucsa.112520, Cucsa.244570, Cucsa.197310, Cucsa.341050, Cucsa.280540, Cucsa.282880, Cucsa.162860, Cucsa.249920, Cucsa.078770, Cucsa.197210,
Cucsa.049010, Cucsa.116310, Cucsa.202280, Cucsa.048370, Cucsa.274420, Cucsa.170010, Cucsa.313830, Cucsa.046620, Cucsa.148690, Cucsa.029460, Cucsa.281910, Cucsa.141830, Cucsa.345750, Cucsa.069380, Cucsa.357540, Cucsa.395100, Cucsa.110050, Cucsa.097030, Cucsa.114820, Cucsa.075580, Cucsa.175420, Cucsa.266230, Cucsa.284120, Cucsa.359970, Cucsa.343080,
Cucsa.030390, Cucsa.219050, Cucsa.165700, Cucsa.254160, Cucsa.112740, Cucsa.386690, Cucsa.150120, Cucsa.179770, Cucsa.052800, Cucsa.151320, Cucsa.164270, Cucsa.235800, Cucsa.321250, Cucsa.129540, Cucsa.172320, Cucsa.241340, Cucsa.212940, Cucsa.047600, Cucsa.205090, Cucsa.098710, Cucsa.355580, Cucsa.163090, Cucsa.067040, Cucsa.143770, Cucsa.388030,
Cucsa.141780, Cucsa.090850, Cucsa.158880, Cucsa.045700, Cucsa.048790, Cucsa.356650, Cucsa.132870, Cucsa.360550, Cucsa.258240, Cucsa.259720, Cucsa.394380, Cucsa.129740, Cucsa.135250, Cucsa.112490, Cucsa.197870, Cucsa.271530, Cucsa.205240, Cucsa.126590, Cucsa.169270, Cucsa.099810, Cucsa.192330, Cucsa.012050, Cucsa.058250, Cucsa.342260, Cucsa.205180,
Cucsa.148180, Cucsa.394060, Cucsa.081290, Cucsa.271810, Cucsa.281510, Cucsa.113350, Cucsa.142040, Cucsa.252840, Cucsa.213810, Cucsa.010980, Cucsa.069140, Cucsa.382020, Cucsa.394810, Cucsa.283740, Cucsa.271670, Cucsa.130230, Cucsa.058470, Cucsa.240160, Cucsa.050820, Cucsa.321300, Cucsa.327730, Cucsa.044690, Cucsa.260910, Cucsa.139400, Cucsa.377880,
Cucsa.018350, Cucsa.257960, Cucsa.258950, Cucsa.232340, Cucsa.130610, Cucsa.106030, Cucsa.198900, Cucsa.280450, Cucsa.240780, Cucsa.048770, Cucsa.102770, Cucsa.127550, Cucsa.149800, Cucsa.142560, Cucsa.075560, Cucsa.133490, Cucsa.201470, Cucsa.033860, Cucsa.318590, Cucsa.043700, Cucsa.348970, Cucsa.258180, Cucsa.116550, Cucsa.058530, Cucsa.060860,
Cucsa.175520, Cucsa.299700, Cucsa.284140, Cucsa.079770, Cucsa.322220, Cucsa.266240, Cucsa.043760, Cucsa.311980, Cucsa.108060, Cucsa.363740, Cucsa.388610, Cucsa.174650, Cucsa.177560, Cucsa.160380, Cucsa.338130, Cucsa.376880, Cucsa.212260, Cucsa.316390, Cucsa.160780, Cucsa.054630, Cucsa.146550, Cucsa.337050, Cucsa.374670, Cucsa.163190, Cucsa.136190,
Cucsa.182060, Cucsa.148130, Cucsa.138370, Cucsa.212950, Cucsa.311670, Cucsa.075850, Cucsa.098330, Cucsa.198560, Cucsa.253850, Cucsa.164930, Cucsa.185780, Cucsa.042460, Cucsa.341770, Cucsa.106870, Cucsa.093730, Cucsa.056190, Cucsa.253820, Cucsa.340560, Cucsa.044630, Cucsa.392150, Cucsa.076270, Cucsa.065640, Cucsa.348840, Cucsa.083250, Cucsa.097770,
Cucsa.303440, Cucsa.257180, Cucsa.124960, Cucsa.355570, Cucsa.307780, Cucsa.153180, Cucsa.283530, Cucsa.244560, Cucsa.344500, Cucsa.105760, Cucsa.174400, Cucsa.099760, Cucsa.253190, Cucsa.124550, Cucsa.089340, Cucsa.383480, Cucsa.109860, Cucsa.276300, Cucsa.242470, Cucsa.088050, Cucsa.200270, Cucsa.217870, Cucsa.153220, Cucsa.245620, Cucsa.299650,
Cucsa.312780, Cucsa.302560, Cucsa.345920, Cucsa.106370, Cucsa.120900, Cucsa.384710, Cucsa.162010, Cucsa.241370, Cucsa.032720, Cucsa.241390, Cucsa.130030, Cucsa.200140, Cucsa.144290, Cucsa.358980, Cucsa.135110, Cucsa.159380, Cucsa.126260, Cucsa.003880, Cucsa.005270, Cucsa.327950, Cucsa.143340, Cucsa.241530, Cucsa.255540, Cucsa.111300, Cucsa.302750,
Cucsa.054110, Cucsa.361160, Cucsa.256660, Cucsa.146820, Cucsa.109680, Cucsa.104330, Cucsa.043670, Cucsa.234150, Cucsa.094640, Cucsa.004620, Cucsa.303230, Cucsa.083150, Cucsa.136640, Cucsa.042080, Cucsa.377330, Cucsa.398770, Cucsa.104530, Cucsa.194260, Cucsa.365370, Cucsa.084840, Cucsa.273540, Cucsa.044860, Cucsa.091270, Cucsa.258920, Cucsa.255620,
Cucsa.047680, Cucsa.219860, Cucsa.358560, Cucsa.258900, Cucsa.313300, Cucsa.365670, Cucsa.300810, Cucsa.312900, Cucsa.126060, Cucsa.202140, Cucsa.303660, Cucsa.122400, Cucsa.312710, Cucsa.264100, Cucsa.166070, Cucsa.383380, Cucsa.201290, Cucsa.272230, Cucsa.322460, Cucsa.148330, Cucsa.386720, Cucsa.321220, Cucsa.087730, Cucsa.049300, Cucsa.127460,
Cucsa.037090, Cucsa.135650, Cucsa.043540, Cucsa.127080, Cucsa.321960, Cucsa.126670, Cucsa.162400, Cucsa.201730, Cucsa.051120, Cucsa.137680, Cucsa.337370, Cucsa.397300, Cucsa.309290, Cucsa.334770, Cucsa.395530, Cucsa.146870, Cucsa.079400, Cucsa.364680, Cucsa.240280, Cucsa.094020, Cucsa.218440, Cucsa.379920, Cucsa.241730, Cucsa.242000, Cucsa.254580,
Cucsa.159350, Cucsa.083620, Cucsa.266050, Cucsa.219940, Cucsa.249990, Cucsa.128300, Cucsa.353080, Cucsa.310780, Cucsa.116640, Cucsa.076410, Cucsa.058440, Cucsa.254410, Cucsa.160090, Cucsa.154500, Cucsa.213650, Cucsa.001830, Cucsa.335500, Cucsa.271990, Cucsa.271170, Cucsa.165200, Cucsa.094760, Cucsa.068320, Cucsa.219510, Cucsa.306620, Cucsa.334330,
Cucsa.141700, Cucsa.092560, Cucsa.077890, Cucsa.137560, Cucsa.212440, Cucsa.170720, Cucsa.010910, Cucsa.311570, Cucsa.048450, Cucsa.349120, Cucsa.212740, Cucsa.050520, Cucsa.257500, Cucsa.308910, Cucsa.086810, Cucsa.095030, Cucsa.179020, Cucsa.092210, Cucsa.053470, Cucsa.392180, Cucsa.338020, Cucsa.159640, Cucsa.167030, Cucsa.312050, Cucsa.180150,
Cucsa.079620, Cucsa.105930, Cucsa.165060, Cucsa.086900, Cucsa.141790, Cucsa.104960, Cucsa.067130, Cucsa.146640, Cucsa.167000, Cucsa.160520, Cucsa.251610, Cucsa.095260, Cucsa.178650, Cucsa.092520, Cucsa.141630, Cucsa.197510, Cucsa.161300, Cucsa.129570, Cucsa.311720, Cucsa.160320, Cucsa.096540, Cucsa.055930, Cucsa.126980, Cucsa.395320, Cucsa.139510,
Cucsa.328050, Cucsa.283430, Cucsa.323050, Cucsa.328040, Cucsa.365580, Cucsa.090610, Cucsa.176360, Cucsa.131970, Cucsa.129690, Cucsa.212000, Cucsa.395860, Cucsa.368340, Cucsa.362890, Cucsa.271330, Cucsa.213610, Cucsa.193310, Cucsa.198750, Cucsa.096180, Cucsa.129660, Cucsa.277230, Cucsa.157930, Cucsa.257080, Cucsa.283390, Cucsa.304020, Cucsa.218080,
Cucsa.178360, Cucsa.068510, Cucsa.258620, Cucsa.055870, Cucsa.058520, Cucsa.232430, Cucsa.296050, Cucsa.116360, Cucsa.164290, Cucsa.109610, Cucsa.014500, Cucsa.192420, Cucsa.130770, Cucsa.306940, Cucsa.135860, Cucsa.066720, Cucsa.327720, Cucsa.053560, Cucsa.088950, Cucsa.122350, Cucsa.187210, Cucsa.088310, Cucsa.193420, Cucsa.130350, Cucsa.074720,
Cucsa.282990, Cucsa.285450, Cucsa.174070, Cucsa.306850, Cucsa.379850, Cucsa.101500, Cucsa.111820, Cucsa.152090, Cucsa.365940, Cucsa.119040, Cucsa.071060, Cucsa.304100, Cucsa.166980, Cucsa.259060, Cucsa.175550, Cucsa.197950, Cucsa.065540, Cucsa.065800, Cucsa.107280, Cucsa.237330, Cucsa.139050, Cucsa.131890, Cucsa.066010, Cucsa.285710, Cucsa.067140,
Cucsa.066180, Cucsa.161890, Cucsa.319870, Cucsa.086950, Cucsa.012100, Cucsa.005150, Cucsa.395560, Cucsa.192370, Cucsa.300300, Cucsa.107060, Cucsa.341740, Cucsa.130790, Cucsa.370370, Cucsa.383750, Cucsa.031210, Cucsa.197840, Cucsa.045160, Cucsa.310740, Cucsa.394800, Cucsa.306640, Cucsa.239530, Cucsa.253470, Cucsa.219990, Cucsa.258740, Cucsa.323170,
Cucsa.069440, Cucsa.226920, Cucsa.219810, Cucsa.157430, Cucsa.307450, Cucsa.123020, Cucsa.338770, Cucsa.098010, Cucsa.187490, Cucsa.129590, Cucsa.343090, Cucsa.322040, Cucsa.135590, Cucsa.219430, Cucsa.251590, Cucsa.130650, Cucsa.273280, Cucsa.075920, Cucsa.118540, Cucsa.032670, Cucsa.285510, Cucsa.226270, Cucsa.323010, Cucsa.170670, Cucsa.286770,
Cucsa.099740, Cucsa.088250, Cucsa.069450, Cucsa.326640, Cucsa.107780, Cucsa.339580, Cucsa.132730, Cucsa.397990, Cucsa.143940, Cucsa.025370, Cucsa.126370, Cucsa.304190, Cucsa.126420, Cucsa.238100, Cucsa.185740, Cucsa.359410, Cucsa.289060, Cucsa.101770, Cucsa.066430, Cucsa.148240, Cucsa.319380, Cucsa.251880, Cucsa.097780, Cucsa.125290, Cucsa.022950,
Cucsa.231950, Cucsa.192630, Cucsa.394820, Cucsa.220200, Cucsa.272010, Cucsa.117700, Cucsa.103940, Cucsa.364430, Cucsa.322420, Cucsa.236940, Cucsa.212290, Cucsa.164760, Cucsa.071920, Cucsa.232630, Cucsa.308480, Cucsa.151180, Cucsa.060630, Cucsa.141660, Cucsa.178470, Cucsa.337870, Cucsa.121580, Cucsa.014060, Cucsa.346070, Cucsa.239450, Cucsa.257680,
Cucsa.194020, Cucsa.172130, Cucsa.255180, Cucsa.109520, Cucsa.158070, Cucsa.213120, Cucsa.158330, Cucsa.258630, Cucsa.096800, Cucsa.152900, Cucsa.147860, Cucsa.109780, Cucsa.280810, Cucsa.280510, Cucsa.358920, Cucsa.379900, Cucsa.387870, Cucsa.066940, Cucsa.161000, Cucsa.164920, Cucsa.045300, Cucsa.157400, Cucsa.199030, Cucsa.116220, Cucsa.193130,
Cucsa.160950, Cucsa.069150, Cucsa.111960, Cucsa.136160, Cucsa.118550, Cucsa.038810, Cucsa.113030, Cucsa.185630, Cucsa.198190, Cucsa.127920, Cucsa.105750, Cucsa.235570, Cucsa.046610, Cucsa.153400, Cucsa.075600, Cucsa.043770, Cucsa.127880, Cucsa.135640, Cucsa.295090, Cucsa.100510, Cucsa.120400, Cucsa.308430, Cucsa.025390, Cucsa.118680, Cucsa.134360,
Cucsa.160310, Cucsa.367010, Cucsa.279000, Cucsa.255860, Cucsa.366820, Cucsa.117820, Cucsa.165720, Cucsa.304230, Cucsa.392530, Cucsa.105470, Cucsa.001330, Cucsa.079120, Cucsa.116210, Cucsa.350990, Cucsa.308000, Cucsa.238210, Cucsa.256110, Cucsa.250010, Cucsa.273700, Cucsa.099130, Cucsa.048670, Cucsa.255950, Cucsa.005310, Cucsa.240260, Cucsa.010900,
Cucsa.139770, Cucsa.374680, Cucsa.109570, Cucsa.280500, Cucsa.392760, Cucsa.163050, Cucsa.285990, Cucsa.047910, Cucsa.100140, Cucsa.075930, Cucsa.342290, Cucsa.242750, Cucsa.238190, Cucsa.333900, Cucsa.164210, Cucsa.194320, Cucsa.118480, Cucsa.343070, Cucsa.012680, Cucsa.058630, Cucsa.252440, Cucsa.161330, Cucsa.094100, Cucsa.034750, Cucsa.024520,
Cucsa.228260, Cucsa.055890, Cucsa.383110, Cucsa.094070, Cucsa.332050, Cucsa.055980, Cucsa.395070, Cucsa.292350, Cucsa.175720, Cucsa.316070, Cucsa.148630, Cucsa.299710, Cucsa.341120, Cucsa.341440, Cucsa.083780, Cucsa.195680, Cucsa.360020, Cucsa.049060, Cucsa.232610, Cucsa.345890, Cucsa.368620.1, Cucsa.048000, Cucsa.313090, Cucsa.213300, Cucsa.158540,
Cucsa.339550.1, Cucsa.142370, Cucsa.328160, Cucsa.176410, Cucsa.023660, Cucsa.365230, Cucsa.275710, Cucsa.219950, Cucsa.300080, Cucsa.257430, Cucsa.143890, Cucsa.063780, Cucsa.075810, Cucsa.123140, Cucsa.149570, Cucsa.087830, Cucsa.116630, Cucsa.097210, Cucsa.207390, Cucsa.117200, Cucsa.252460, Cucsa.048440, Cucsa.366550, Cucsa.339510, Cucsa.166710,
Cucsa.055920, Cucsa.156300, Cucsa.353250, Cucsa.251850, Cucsa.105440, Cucsa.135540, Cucsa.061730, Cucsa.186410, Cucsa.104480, Cucsa.236930, Cucsa.023250, Cucsa.201360, Cucsa.341180, Cucsa.241940, Cucsa.201120, Cucsa.103860, Cucsa.385710, Cucsa.353090, Cucsa.129050, Cucsa.364050, Cucsa.236970, Cucsa.142900, Cucsa.165450, Cucsa.089370, Cucsa.374220,
Cucsa.033050, Cucsa.099910, Cucsa.150080, Cucsa.185850, Cucsa.061640, Cucsa.395700, Cucsa.096550, Cucsa.327900, Cucsa.205270, Cucsa.165100, Cucsa.284820, Cucsa.271730, Cucsa.133650, Cucsa.252170, Cucsa.320630, Cucsa.253960, Cucsa.356930, Cucsa.058140, Cucsa.161410, Cucsa.343260, Cucsa.144430, Cucsa.006280, Cucsa.253740, Cucsa.348570, Cucsa.116520,
Cucsa.087670, Cucsa.311040, Cucsa.151710, Cucsa.366930, Cucsa.342730, Cucsa.284250, Cucsa.327110, Cucsa.086710, Cucsa.064400, Cucsa.128070, Cucsa.127900, Cucsa.126320, Cucsa.236960, Cucsa.067550, Cucsa.356740, Cucsa.145320, Cucsa.298570, Cucsa.089460, Cucsa.136280, Cucsa.318860, Cucsa.007840, Cucsa.319590, Cucsa.237370, Cucsa.242500, Cucsa.147710,
Cucsa.113520, Cucsa.008080, Cucsa.197630, Cucsa.360330, Cucsa.079480, Cucsa.097280, Cucsa.232580, Cucsa.218460, Cucsa.382180, Cucsa.254910, Cucsa.144150, Cucsa.164660, Cucsa.079870, Cucsa.271220, Cucsa.123160, Cucsa.181730, Cucsa.382190, Cucsa.019340, Cucsa.057800, Cucsa.005050, Cucsa.066710, Cucsa.291270, Cucsa.364130, Cucsa.042820, Cucsa.126300,
Cucsa.166110, Cucsa.342880, Cucsa.302330, Cucsa.032120, Cucsa.359820, Cucsa.282930, Cucsa.309450, Cucsa.023960, Cucsa.249960, Cucsa.084750, Cucsa.167590, Cucsa.169280, Cucsa.072870, Cucsa.067620, Cucsa.021680, Cucsa.256670, Cucsa.102120, Cucsa.119980, Cucsa.108050, Cucsa.091770, Cucsa.373340, Cucsa.076290, Cucsa.205370, Cucsa.079350, Cucsa.159800,
Cucsa.120980, Cucsa.011160, Cucsa.112120, Cucsa.259000, Cucsa.225270, Cucsa.058950, Cucsa.339360, Cucsa.185800, Cucsa.201900, Cucsa.363770, Cucsa.174140, Cucsa.345110, Cucsa.308970, Cucsa.192680, Cucsa.176880, Cucsa.097090, Cucsa.240940, Cucsa.245490, Cucsa.174380, Cucsa.084920, Cucsa.044990, Cucsa.302440, Cucsa.241220, Cucsa.395220, Cucsa.124340,
Cucsa.055300, Cucsa.066310, Cucsa.260320, Cucsa.043940, Cucsa.049960, Cucsa.250150, Cucsa.320110, Cucsa.129060, Cucsa.130280, Cucsa.084520, Cucsa.117410, Cucsa.116990, Cucsa.044200, Cucsa.045010, Cucsa.232550, Cucsa.145050, Cucsa.125500, Cucsa.215260, Cucsa.134690, Cucsa.285010, Cucsa.236590, Cucsa.251240, Cucsa.383350, Cucsa.333890, Cucsa.129730,
Cucsa.259730, Cucsa.257720, Cucsa.207930, Cucsa.120930, Cucsa.031830, Cucsa.352880, Cucsa.033870, Cucsa.076990, Cucsa.129450, Cucsa.339000, Cucsa.094610, Cucsa.041740, Cucsa.200460, Cucsa.242510, Cucsa.342850, Cucsa.130740, Cucsa.257830, Cucsa.148720, Cucsa.193960, Cucsa.300580, Cucsa.128230, Cucsa.105520, Cucsa.065240, Cucsa.302990, Cucsa.151240,
Cucsa.302020, Cucsa.177030, Cucsa.160920, Cucsa.180690, Cucsa.132600, Cucsa.258020, Cucsa.218120, Cucsa.251760, Cucsa.106020, Cucsa.096910, Cucsa.054700, Cucsa.174610, Cucsa.149910, Cucsa.137330, Cucsa.202580, Cucsa.360940, Cucsa.107410, Cucsa.044350, Cucsa.250230, Cucsa.322530, Cucsa.308150, Cucsa.141900, Cucsa.194070, Cucsa.359780, Cucsa.095040,
Cucsa.092490, Cucsa.031560, Cucsa.013980, Cucsa.180120, Cucsa.102950, Cucsa.313510, Cucsa.157200, Cucsa.322890, Cucsa.030590, Cucsa.363470, Cucsa.099120, Cucsa.164250, Cucsa.043220, Cucsa.219150, Cucsa.048350, Cucsa.368630, Cucsa.045510, Cucsa.136200, Cucsa.156250, Cucsa.257570, Cucsa.167430, Cucsa.242010, Cucsa.256290, Cucsa.139410, Cucsa.284470,
Cucsa.067290, Cucsa.313660, Cucsa.254280, Cucsa.276050, Cucsa.241600, Cucsa.142980, Cucsa.350800, Cucsa.352720, Cucsa.284610, Cucsa.197800, Cucsa.007830, Cucsa.255820, Cucsa.234300, Cucsa.167820, Cucsa.310770, Cucsa.092160, Cucsa.126330, Cucsa.145080, Cucsa.254200, Cucsa.045970, Cucsa.254970, Cucsa.130250, Cucsa.047980, Cucsa.100470, Cucsa.374650,
Cucsa.147720, Cucsa.090100, Cucsa.170780, Cucsa.033170, Cucsa.136020, Cucsa.173580, Cucsa.125420, Cucsa.099940, Cucsa.218720, Cucsa.095430, Cucsa.365100, Cucsa.249350, Cucsa.193020, Cucsa.280900, Cucsa.012080, Cucsa.154480, Cucsa.379810, Cucsa.321040, Cucsa.105580, Cucsa.016390, Cucsa.368560, Cucsa.074590, Cucsa.201390, Cucsa.038050, Cucsa.392050,
Cucsa.302900, Cucsa.176870, Cucsa.106740, Cucsa.105860, Cucsa.286420, Cucsa.143250, Cucsa.162580, Cucsa.099600, Cucsa.232190, Cucsa.398140, Cucsa.355910, Cucsa.302490, Cucsa.101740, Cucsa.303350, Cucsa.339900, Cucsa.116280, Cucsa.352850, Cucsa.133550, Cucsa.167120, Cucsa.124800, Cucsa.140410, Cucsa.127860, Cucsa.130190, Cucsa.076080, Cucsa.131940,
Cucsa.099920, Cucsa.160220, Cucsa.350830, Cucsa.218780, Cucsa.362840, Cucsa.234210, Cucsa.011340, Cucsa.273830, Cucsa.289120, Cucsa.366420, Cucsa.225470, Cucsa.148280, Cucsa.258080, Cucsa.349080, Cucsa.218830, Cucsa.096640, Cucsa.007170, Cucsa.256980, Cucsa.184270, Cucsa.011040, Cucsa.284420, Cucsa.253790, Cucsa.308070, Cucsa.075720, Cucsa.232180,
Cucsa.102580, Cucsa.043820, Cucsa.136330, Cucsa.139260, Cucsa.048050, Cucsa.338740, Cucsa.092130, Cucsa.194400, Cucsa.045360, Cucsa.104750, Cucsa.142540, Cucsa.286300, Cucsa.256830, Cucsa.197990, Cucsa.201950, Cucsa.340060, Cucsa.011400, Cucsa.052720, Cucsa.394790, Cucsa.341950, Cucsa.043550, Cucsa.079010, Cucsa.148120, Cucsa.397960, Cucsa.320640,
Cucsa.011600, Cucsa.301790, Cucsa.169120, Cucsa.179990, Cucsa.299780, Cucsa.310730, Cucsa.054190, Cucsa.334870, Cucsa.350700, Cucsa.340970, Cucsa.277310, Cucsa.152830, Cucsa.218300, Cucsa.250510, Cucsa.181880, Cucsa.101410, Cucsa.233160, Cucsa.318720, Cucsa.151770, Cucsa.373370, Cucsa.375370, Cucsa.200050, Cucsa.370390, Cucsa.076480, Cucsa.238460,
Cucsa.338030, Cucsa.252420, Cucsa.238290, Cucsa.045280, Cucsa.139240, Cucsa.037200, Cucsa.253100, Cucsa.177140, Cucsa.124030, Cucsa.357530, Cucsa.338840, Cucsa.254140, Cucsa.339380, Cucsa.282960, Cucsa.366490, Cucsa.022170, Cucsa.291580, Cucsa.101440, Cucsa.343150, Cucsa.311680, Cucsa.163580, Cucsa.284160, Cucsa.130320, Cucsa.140330, Cucsa.397210,
Cucsa.185450, Cucsa.340000, Cucsa.164230, Cucsa.087000, Cucsa.237080, Cucsa.185690, Cucsa.044070, Cucsa.121600, Cucsa.312870, Cucsa.179780, Cucsa.219020, Cucsa.205300, Cucsa.101080, Cucsa.235590, Cucsa.236060, Cucsa.298410, Cucsa.275490, Cucsa.065310, Cucsa.342890, Cucsa.192280, Cucsa.196510, Cucsa.388280, Cucsa.091450, Cucsa.121130, Cucsa.325270,
Cucsa.299470, Cucsa.136010, Cucsa.310580, Cucsa.053650, Cucsa.159730, Cucsa.312810, Cucsa.210580, Cucsa.094400, Cucsa.132690, Cucsa.364490, Cucsa.365240, Cucsa.076970, Cucsa.383090, Cucsa.307200, Cucsa.130380, Cucsa.308160, Cucsa.359390, Cucsa.342800, Cucsa.198520, Cucsa.328000, Cucsa.212390, Cucsa.084450, Cucsa.051660, Cucsa.098000, Cucsa.263460,
Cucsa.320660, Cucsa.012980, Cucsa.100380, Cucsa.084360, Cucsa.397290, Cucsa.370350, Cucsa.237350, Cucsa.160930, Cucsa.193900, Cucsa.291900, Cucsa.123440, Cucsa.241380, Cucsa.116980, Cucsa.004650, Cucsa.257010, Cucsa.375290, Cucsa.240370, Cucsa.322390, Cucsa.220240, Cucsa.240950, Cucsa.011270, Cucsa.011800, Cucsa.156390, Cucsa.045760, Cucsa.234380,
Cucsa.319690, Cucsa.095900, Cucsa.002590, Cucsa.312170, Cucsa.236620, Cucsa.153060, Cucsa.327640, Cucsa.388630, Cucsa.148410, Cucsa.385310, Cucsa.043590, Cucsa.011490, Cucsa.058010, Cucsa.104040, Cucsa.137690, Cucsa.007340, Cucsa.130750, Cucsa.241830, Cucsa.244330, Cucsa.250030

Regulon: Cucsa.213110 targets
